Lipoprotein biosynthesis (signal peptide cleavage) in Thermosulfidibacter takaii ABI70S6

Class: Protein modification. Proteins placed by automatic annotation (unreviewed entries).

Other members. Genes: lspA (TST_0617, A0A0S3QSY2)
